Pyrimidine biosynthesis in Candidatus Atelocyanobacterium thalassa isolate ALOHA

Genome GCF_000025125.1 (Cyanobacteriota); 8 of 10 orthologous groups present.

- PyrB, Asparta (COG0540; Hte carbamoyltransferase, catalytic subunit): UCYN_RS05545 (WP_012954534.1, 327 aa)
- AllB, Dihydroorotase (COG0044; EC 3.5.2.3): UCYN_RS00670 (WP_012953563.1, 422 aa)
- PyrD, Dihydroorotate dehydrogenase (COG0167; EC 1.3.5.2): UCYN_RS05650 (WP_012954555.1, 379 aa)
- PyrF, Orotidine-5'-phosphate decarboxylase (COG0284; EC 4.1.1.23): UCYN_RS05780 (WP_012954581.1, 232 aa)
- Adk, Adenylate kinase (COG0563; EC 2.7.4.3): UCYN_RS04920 (WP_012954408.1, 193 aa)
- PyrH, Uridylate kinase (COG0528; EC 2.7.4.22): UCYN_RS00800 (WP_012953589.1, 240 aa)
- Ndk, Nucleoside diphosphate kinase (COG0105; EC 2.7.4.6): UCYN_RS05830 (WP_012954591.1, 149 aa)
- PyrG, CTP synthase (UTP-ammonia lyase) (COG0504; EC 6.3.4.2): UCYN_RS00280 (WP_012953484.1, 535 aa)
Not found in this genome: PyrC (COG0418), PyrE (COG0461)
